Threonine and Lysine Metabolism in Brochothrix campestris FSL F6 1037
Subsystem of EMBL GEMs Brochothrix campestris FSL F6 1037, a genome-scale metabolic model of Brochothrix campestris FSL F6 1037. It holds 12 reactions and 11 genes.
The model file names no subsystems; reactions are grouped by the subsystem or pathway that their identifiers have in BiGG, VMH, KEGG or MetaCyc, so a group may be only a fragment of its pathway.

- L-Aspartate + ATP <=> 4-Phospho-L-aspartate + ADP in the cytosol. Aspartate kinase (EC 2.7.2.4), encoded by WP_035312708.1 or WP_035313406.1.
- L-Aspartate 4-semialdehyde + NADP+ + Phosphate <=> 4-Phospho-L-aspartate + H+ + NADPH in the cytosol. Aspartate-semialdehyde dehydrogenase (EC 1.2.1.11), no gene assigned.
- L-Allo-threonine + NADP+ <=> L-2-Amino-3-oxobutanoate + H+ + NADPH in the cytosol. L-allo-threonine dehydrogenase (EC 1.1.1.381), encoded by WP_035312851.1.
- L-Homoserine + NADP+ <=> L-Aspartate 4-semialdehyde + H+ + NADPH in the cytosol. Homoserine dehydrogenase (NADPH) (EC 1.1.1.3), encoded by WP_035315600.1.
- L-Aspartate 4-semialdehyde + Pyruvate => 2,3-Dihydrodipicolinate + H+ + 2 H2O in the cytosol. Dihydrodipicolinate synthase, encoded by WP_035312710.1.
- 2,3-Dihydrodipicolinate + H+ + NADPH => NADP+ + 2,3,4,5-Tetrahydrodipicolinate in the cytosol. Dihydrodipicolinate reductase (NADPH) (EC 1.3.1.26), encoded by WP_035315016.1.
- H2O + Succinyl-CoA + 2,3,4,5-Tetrahydrodipicolinate => CoA + N-Succinyl-2-L-amino-6-oxoheptanedioate in the cytosol. Tetrahydrodipicolinate succinylase (EC 2.3.1.117), no gene assigned.
- ATP + L-Homoserine => ADP + H+ + O-Phospho-L-homoserine in the cytosol. Homoserine kinase (EC 2.7.1.39), encoded by WP_035315628.1.
- H2O + O-Phospho-L-homoserine => Phosphate + L-Threonine in the cytosol. Threonine synthase (EC 4.2.3.1), encoded by WP_035315599.1.
- H2O + N-Succinyl-LL-2,6-diaminoheptanedioate => LL-2,6-Diaminoheptanedioate + Succinate in the cytosol. Succinyl-diaminopimelate desuccinylase (EC 3.5.1.18), encoded by WP_035313937.1.
- LL-2,6-Diaminoheptanedioate <=> Meso-2,6-Diaminoheptanedioate in the cytosol. Diaminopimelate epimerase (EC 5.1.1.7), encoded by WP_035313321.1.
- Meso-2,6-Diaminoheptanedioate + H+ => CO2 + L-Lysine in the cytosol. Diaminopimelate decarboxylase (EC 4.1.1.20), encoded by WP_035313521.1.

Genes: WP_035312708.1, WP_035313406.1, WP_035312851.1, WP_035313521.1, WP_035313321.1, WP_035315016.1, WP_035312710.1, WP_035315600.1, WP_035315628.1, WP_035313937.1, WP_035315599.1